leucodelphinidin biosynthesis

Organism: Zea mays Il14H
Source: MaizeGDB_E2P2_Il14H E2P2 pathway table (computationally predicted pathway/genome database)

Reactions in order:
1. (+)-dihydrokaempferol + NADPH + dioxygen => (+)-taxifolin + NADP+ + H2O (EC 1.14.13.21; RXN-525)
   no enzyme is linked to this step in the database
2. (+)-taxifolin + dioxygen + NADPH + H+ => (+)-dihydromyricetin + NADP+ + H2O (EC 1.14.13; RXN-13718)
   no enzyme is linked to this step in the database
3. H+ + (2S)-eriodictyol + NADPH + dioxygen => (2S)-dihydrotricetin + NADP+ + H2O (EC 1.14.13.88; RXN-7921)
   no enzyme is linked to this step in the database
4. (2S)-dihydrotricetin + 2-oxoglutarate + dioxygen => (+)-dihydromyricetin + succinate + CO2 (EC 1.14.11.9; RXN-7922)
   enzyme: flavanone 3-dioxygenase, encoded by Zm00028ab001760, Zm00028ab021920, Zm00028ab039830, Zm00028ab042320, Zm00028ab052320, Zm00028ab067870, Zm00028ab067890, Zm00028ab068190, Zm00028ab069510, Zm00028ab073910, Zm00028ab114790, Zm00028ab181030, Zm00028ab206510, Zm00028ab225290, Zm00028ab242490, Zm00028ab444320, Zm00028ab444330
5. (+)-dihydromyricetin + NADPH + 2 H+ => (2R,3S,4S)-leucodelphinidin + NADP+ (EC 1.1.1.219; RXN-7784)
   enzyme: dihydroflavanol 4-reductase, encoded by Zm00028ab038810, Zm00028ab162590, Zm00028ab231620, Zm00028ab277350, Zm00028ab335360, Zm00028ab353430, Zm00028ab368570, Zm00028ab398700, Zm00028ab443660
   follows step 2

Genes (26): Zm00028ab001760, Zm00028ab021920, Zm00028ab039830, Zm00028ab042320, Zm00028ab052320, Zm00028ab067870, Zm00028ab067890, Zm00028ab068190, Zm00028ab069510, Zm00028ab073910, Zm00028ab114790, Zm00028ab181030, Zm00028ab206510, Zm00028ab225290, Zm00028ab242490, Zm00028ab444320, Zm00028ab444330, Zm00028ab038810, Zm00028ab162590, Zm00028ab231620, Zm00028ab277350, Zm00028ab335360, Zm00028ab353430, Zm00028ab368570, Zm00028ab398700, Zm00028ab443660

Identifier: PWY-5152
Pathway class: Leucoanthocyanidin (flavan-3,4-diols) Biosynthesis
Linked pathways: (+)-dihydrokaempferol -> flavonoid biosynthesis -> leucopelargonidin and leucocyanidin biosynthesis; (2S)-eriodictyol -> luteolin biosynthesis -> leucopelargonidin and leucocyanidin biosynthesis
Evidence in the reference record: experimental
References: PMID 12828368, 14719829, 11402179, 15587706, 11287230, 8232589, 10476065, 10567704, 10504566, 2154946, 12435592, 3293532, 9892710, 12452676, 11164576

Summary (from the reference record of this pathway):
General background: Leucodelphinidin is a colorless intermediate in the biosynthesis of the corresponding colored anthocyanin delphinidin 3-O-glucoside and derivatives thereof (anthocyanin biosynthesis (delphinidin 3-O-glucoside)) [PMID 12828368] [PMID 14719829]. Leucoanthocyanidins in general are compounds at a branch-point embedded in that metabolic sequence and represent an important regulatory point to feed a range of flavonoid subclasses of diverse biological properties [PMID 11402179]. The occurrence of delphinidin-type pigments in the plant kingdom has been found widespread, namely in plant families such as Gentianacea, Geraniacea, Orchidaceae and Solanacea. Special attention to explore the underlying pathways has been paid to the genus Petunia which is a widely-cultivated flowering plant with a broad range of flower colors [PMID 15587706]. Leucodelphinidin which has a trihydroxylated B-ring gives rise to anthocyanins adding blue colors to a broad variety of plants [PMID 11287230]. About the pathway: The dihydroflavonol central to leucodelphinidin biosynthesis and the delphinidin derived anthocyanins is dihydromyricetin. The complete, trifold hydroxylation of the flavonoid B-ring to form dihydromyricetin can be catalyzed via various intermediates, such as dihydrokaempferol, dihydroquercetin and eriodictyol. The most important enzyme involved in the B-ring hydroxylation is the flavonoid 3',5'-hydroxylase [PMID 8232589] [PMID 10476065] [PMID 10567704]. The enzyme may successively hydroxylate naringenin and dihydrokaempferol at the 3' and 5'-position to form 5,7,3',4',5'-pentahydroxyflavanone and dihyromyricetin, respectively. However, intermediate substrates already hydroxylated at the 3'-position such as dihydroquercetin and eriodictyol are also accepted by the enzyme for 5'-hydroxylation and may constitute a prerequisite for this step [PMID 10476065]. It has been demonstrated that a cytochrome b5, presumably involved in the regulation of the flavonoid 3',5'-hydroxylase activity is necessary for the full color development of 3',5'-hydroxylated pigments [PMID 9892710]. Other factors, namely copigments such as phenolic acids [PMID 12452676], flavones and flavonols [PMID 11164576] are also involved in the stability and increase of color intensity. The flavonoid 3'-hydroxylase and the flavanone 3β-hydroxylase are modifying enzymes of this pathway which either specifically hydroxylate the B-ring 3'-position [PMID 10504566] or catalyze the conversion of flavanones to dihydroflavonols [PMID 2154946]. Although experimental evidence on the conversion of pentahydroxyflavanone to dihydromyrcetin is still missing the reaction is believed to occur [PMID 8232589] [PMID 10567704] [PMID 11287230]. The discernible step in the biosynthetic route towards leucoanthocyanidins is the stereospecific reduction of (2R,3R)-dihydroflavonols carried out by dihydroflavonol 4-reductase (DFR). The enzyme generally exhibits a pronounced substrate specificity which determines a visible pattern of anthocyanins, catechins and proanthocyanidins indicative for certain species [PMID 12435592]. However, other species such as Dahlia variabilis possess DFR's that are able to use a broad varieties of substrates including the three dihydroflavonols [PMID 3293532].
